Coenzyme metabolism > molybdenum cofactor biosynthesis > molybdopterin biosynthesis > molybdopterin synthase complex > catalytic component CNX6
Spirodela polyrhiza, MapMan bin assignment (MapMan store resource 545)

Identifier: 7.1.2.2.1
Parent bin: Coenzyme metabolism > molybdenum cofactor biosynthesis > molybdopterin biosynthesis > molybdopterin synthase complex

Genes assigned to this bin (1):
- spipo0g0157700
